# Solute transport > carrier-mediated transport > IT superfamily > DASS family

Organism: Lonicera japonica
Source: MapMan bin assignment (PLAZA 5.0)

Solute transport > carrier-mediated transport > IT superfamily > DASS family > di-/tricarboxylate transporter (TDT) (1):
Lj1A1241T64

Solute transport > carrier-mediated transport > IT superfamily > DASS family > dicarboxylate:malate antiporter (DIT) (5):
- Lj1A331T23
- Lj2A539T42
- Lj2C539T5
- Lj5A234T82
- Lj9C349T1

Identifier: 24.2.7.1
Parent bin: Solute transport > carrier-mediated transport > IT superfamily
Child terms with annotated genes: Solute transport > carrier-mediated transport > IT superfamily > DASS family > di-/tricarboxylate transporter (TDT) (1); Solute transport > carrier-mediated transport > IT superfamily > DASS family > dicarboxylate:malate antiporter (DIT) (5)
